Tetrahydrofolate interconversion in Roseburia hominis A2-183

Class: One-carbon metabolism. Proteins placed by automatic annotation (unreviewed entries).

Member: glycine hydroxymethyltransferase (EC 2.1.2.1). Genes: glyA (RHOM_11715, G2T406)
  (6R)-5,10-methylene-5,6,7,8-tetrahydrofolate + glycine + H2O = (6S)-5,6,7,8-tetrahydrofolate + L-serine [RHEA:15481]
Member: methylenetetrahydrofolate reductase (NADH) (EC 1.5.1.54); methylenetetrahydrofolate reductase [NAD(P)H] (EC 1.5.1.20). Genes: RHOM_06380 (G2T1G5)
  (6S)-5-methyl-5,6,7,8-tetrahydrofolate + NAD(+) = (6R)-5,10-methylene-5,6,7,8-tetrahydrofolate + NADH + H(+) [RHEA:19821]
Member: formate--tetrahydrofolate ligase (EC 6.3.4.3). Genes: fhs (RHOM_07810, G2T1K2)
  (6S)-5,6,7,8-tetrahydrofolate + formate + ATP = (6R)-10-formyltetrahydrofolate + ADP + phosphate [RHEA:20221]
Member: methenyltetrahydrofolate cyclohydrolase (EC 3.5.4.9); methylenetetrahydrofolate dehydrogenase (NADP(+)) (EC 1.5.1.5). Genes: folD (RHOM_07805, G2T1K1)
  (6R)-5,10-methenyltetrahydrofolate + H2O = (6R)-10-formyltetrahydrofolate + H(+) [RHEA:23700]
  (6R)-5,10-methylene-5,6,7,8-tetrahydrofolate + NADP(+) = (6R)-5,10-methenyltetrahydrofolate + NADPH [RHEA:22812]
